MapMan bin: Carbohydrate metabolism > nucleotide sugar biosynthesis > UDP-L-arabinose biosynthesis
Species: Oryza alta
Database: MapMan bin assignment (PLAZA 5.0)
Identifier: 3.13.7
Parent bin: Carbohydrate metabolism > nucleotide sugar biosynthesis
Child terms with annotated genes: Carbohydrate metabolism > nucleotide sugar biosynthesis > UDP-L-arabinose biosynthesis > UDP-D-xylose 4-epimerase (6); Carbohydrate metabolism > nucleotide sugar biosynthesis > UDP-L-arabinose biosynthesis > salvage biosynthesis (4); Carbohydrate metabolism > nucleotide sugar biosynthesis > UDP-L-arabinose biosynthesis > UDP-L-arabinose mutase (5)

Carbohydrate metabolism > nucleotide sugar biosynthesis > UDP-L-arabinose biosynthesis > UDP-D-xylose 4-epimerase (6):
GWHGAZTO031465, GWHGAZTO041976, GWHGAZTO046586, GWHGAZTO081130, GWHGAZTO089671, GWHGAZTO093451

Carbohydrate metabolism > nucleotide sugar biosynthesis > UDP-L-arabinose biosynthesis > salvage biosynthesis (4):
GWHGAZTO089137, GWHGAZTO073483, GWHGAZTO068281, GWHGAZTO016524

Carbohydrate metabolism > nucleotide sugar biosynthesis > UDP-L-arabinose biosynthesis > UDP-L-arabinose mutase (5):
- GWHGAZTO025343
- GWHGAZTO031917
- GWHGAZTO045904
- GWHGAZTO075351
- GWHGAZTO092463
